# Ribosome - Carex rostrata (bottle sedge)
KEGG pathway crot03010
Organism: Carex rostrata (bottle sedge) (Eukaryotes > Plants > Monocots > Sedge family)
Derived from the reference map by orthology, which does not show that the pathway is active here.
Only part of this genome's gene assignments is listed here.
Class: Genetic Information Processing > Translation

Genes:
- 144558648: large ribosomal subunit protein uL16-like [K02866]
- MRPL11 (144567222): large subunit ribosomal protein L11 [K02867]
- 144571395: large subunit ribosomal protein L15e [K02877]
- 144565713: large subunit ribosomal protein L24 [K02895]
- 144568754: large subunit ribosomal protein L26e [K02898]
- 144571951: large subunit ribosomal protein L27e [K02901]
- 144561795: large subunit ribosomal protein L33 [K02913]
- 144562880: large subunit ribosomal protein L36e [K02920]
- 144555390: large subunit ribosomal protein L7Ae [K02936]
- 144568177: large subunit ribosomal protein L8e [K02938]
- 144567722: large subunit ribosomal protein LP1 [K02942]
- 144553054: large subunit ribosomal protein LP2 [K02943]
- 144572999: small subunit ribosomal protein S15e [K02958]
- 144562444: small subunit ribosomal protein S16e [K02960]
- 144545364: small ribosomal subunit protein eS19-like [K02966]
- 144547355: small subunit ribosomal protein S20e [K02969]
- 144556044: small subunit ribosomal protein S21e [K02971]
- 144559833: small subunit ribosomal protein S28e [K02979]
- 144552997: small subunit ribosomal protein S6e [K02991]
- 144549734: small subunit ribosomal protein S7 [K02992]
- 144563427: small subunit ribosomal protein S33 [K17411]
- 144551229: large subunit ribosomal protein L43 [K17424]
